A KEGG organism pathway
Organism: Symphalangus syndactylus (siamang) (Eukaryotes > Animals > Mammals > Primates)
Projected from a reference pathway through KEGG orthologs, so not all of it need apply to this organism.

Interactions and regulation (reference wiring, genes placed by orthology):
* L-Glutamate is linked to GRM1/GRM5, GRM2 group (GRM2, GRM3, GRM4, GRM6, GRM7, GRM8), GRIN3A group (GRIN3A, GRIN3B, GRIN1, GRIN2A, GRIN2B, GRIN2C, GRIN2D), GRIA1 group (GRIA1, GRIA2, GRIA3, GRIA4), GRIK1 group (GRIK1, GRIK2, GRIK3, GRIK4, GRIK5) and SLC1A1 group (SLC1A1, SLC1A2, SLC1A3, SLC1A6, SLC1A7) (relation type not given).
* GRM1/GRM5 activates GNAQ and GNAS/129474810 [GNAS].
* GNAQ activates PLCB3 group (PLCB3, PLCB1, PLCB4, PLCB2).
* PLCB3 group is linked to PRKCA/PRKCB/PRKCG via Diacylglycerol.
* GNAS/129474810 [GNAS] activates ADCY1 group (ADCY1, ADCY2, ADCY3, ADCY5, ADCY6, ADCY7, ADCY8, ADCY9, ADCY4).
* ADCY1 group is linked to PRKACA/PRKACG/PRKACB via 3',5'-Cyclic AMP.
* GRM2 group activates GNB5 group (GNB5, GNAI2, GNAI1, GNAI3, GNAO1, GNB1, GNB2, GNG3, GNG4, GNG7, GNG10, GNG11, GNGT1, GNGT2, GNG13, GNG12, GNG8, 129479145 [GNG5], 129479644 [GNG5]).
* GNB5 group inhibits ADCY2 group (ADCY1, ADCY2, ADCY3, ADCY5, ADCY6, ADCY7, ADCY8, ADCY9, ADCY4, GABRR1, GABRR2, GABRR3).
* Calcium cation/Sodium cation is linked to GRIN3A group (relation type not given).
* Sodium cation is linked to GRIA1 group (relation type not given).
* L-Adrenaline/L-Noradrenaline is linked to ADRA1D/ADRA1B/ADRA1A, ADRB1/ADRB2, ADRA2A/ADRA2B/ADRA2C and SLC6A2 (relation type not given).
* ADRA1D/ADRA1B/ADRA1A activates GNA11/GNAQ.
* GNA11/GNAQ activates PLCB3 group.
* ADRA2A/ADRA2B/ADRA2C activates GNB5 group.
* GNB5 group inhibits ADCY1 group.
* ADRB1/ADRB2 activates GNAS/129474810 [GNAS].
* L-Adrenaline/L-Noradrenaline is linked to SLC18A2/SLC18A1 (relation type not given).
* Sodium cation/Calcium cation is linked to GRIK1 group (relation type not given).
* L-Glutamate is linked to SLC17A7/SLC17A8/SLC17A6 (relation type not given).
* Histamine is linked to HRH1, HRH2 and HRH3 (relation type not given).
* HRH3 activates GNB5 group.
* HRH2 activates GNAS/129474810 [GNAS].
* HRH1 activates GNA11/GNAQ.
* Histamine is linked to SLC18A2/SLC18A1 (relation type not given).
* 4-Aminobutanoate is linked to GABBR1/GABBR2, GABRR1 group (GABRR1, GABRR2, GABRR3, GABRA2, GABRA4, GABRA3, GABRA5, GABRA1, GABRA6, GABRB1, GABRB3, GABRB2, GABRD, GABRE, GABRG1, GABRG3, GABRG2, GABRP, GABRQ) and SLC6A1 group (SLC6A1, SLC6A11, SLC6A12, SLC6A13) (relation type not given).
* GABBR1/GABBR2 activates GNB5 group.
* Glycine is linked to GLRA1/GLRB/GLRA3 and SLC6A9/SLC6A5 (relation type not given).
* Cl- is linked to GLRA1/GLRB/GLRA3 (relation type not given).
* 4-Aminobutanoate is linked to SLC32A1 (relation type not given).
* ATP/ADP/UTP is linked to P2RY1 group (P2RY1, P2RY2, P2RY4, P2RY11) (relation type not given).
* P2RY1 group activates GNA11/GNAQ.
* ATP is linked to P2RY11 (relation type not given).
* P2RY11 activates GNAS/129474810 [GNAS].
* Acetylcholine is linked to CHRM1/CHRM3/CHRM5, CHRM2/CHRM4 and CHRNA3 group (CHRNA3, CHRNA4, CHRNA7, CHRNB2, CHRNB4, CHRNA6) (relation type not given).
* CHRM2/CHRM4 activates GNB5 group.
* CHRM1/CHRM3/CHRM5 activates GNA11/GNAQ.
* Glycine is linked to SLC32A1 (relation type not given).
* ADP/UDP-glucose is linked to P2RY13/P2RY12 (relation type not given).
* P2RY13/P2RY12 activates GNB5 group.
* ATP is linked to P2RX2 group (P2RX2, P2RX3, P2RX4, P2RX5, P2RX6) (relation type not given).
* ATP is linked to ADORA1 (relation type not given).
* ADORA1 activates GNAS/129474810 [GNAS].
* Adenosine is linked to ADORA2A/ADORA2B (relation type not given).
* ADORA2A/ADORA2B activates GNB5 group.
* Sodium cation/Calcium cation is linked to P2RX2 group (relation type not given).
* ACHE is linked to CHAT via Choline.
* CHAT is linked to SLC18A3 via Acetylcholine.
* Sodium cation/Calcium cation is linked to CHRNA3 group (relation type not given).
* POMC activates MC3R/MC4R.
* MC3R/MC4R activates GNAS/129474810 [GNAS].
* Dopamine is linked to DRD1, DRD5, DRD2/DRD3/DRD4 and SLC6A3 (relation type not given).
* DRD1 activates GNAQ.
* DRD2/DRD3/DRD4 activates GNB5 group.
* GNB5 group inhibits ADCY5.
* DRD5 activates GNAL/GNAS/129474810 [GNAS].
* GNAL/GNAS/129474810 [GNAS] activates ADCY5.
* ADCY5 is linked to PRKACA/PRKACG/PRKACB via 3',5'-Cyclic AMP.
* Dopamine is linked to SLC18A2/SLC18A1 (relation type not given).
* AGRP inhibits MC3R/MC4R.
* POMC activates OGFRL1 group (OGFRL1, OGFR, OPRD1, OPRK1, OPRL1, OPRM1).
* OGFRL1 group activates GNB5 group.
* PDYN activates OGFRL1 group.
* TAC4/TAC1 activates TACR1.
* TACR1 activates GNA11/GNAQ.
* Serotonin is linked to HTR2A/HTR2C/HTR2B, HTR4/HTR6/HTR7, HTR1A group (HTR1A, HTR1E, HTR1F, HTR1D, HTR1B, HTR5A, 129472602 [HTR5]), HTR3A group (HTR3A, HTR3B, HTR3C, HTR3D, HTR3E) and SLC6A4 (relation type not given).
* HTR1A group activates GNB5 group.
* HTR4/HTR6/HTR7 activates GNAS/129474810 [GNAS].
* HTR2A/HTR2C/HTR2B activates GNA11/GNAQ.
* TAC1 activates TACR2.
* TACR2 activates GNA11/GNAQ.
* TAC3 activates TACR3.
* TACR3 activates GNA11/GNAQ.
* Sodium cation is linked to HTR3A group (relation type not given).
* Serotonin is linked to SLC18A2/SLC18A1 (relation type not given).

Genes:
* CHAT (129480276): choline O-acetyltransferase [K00623; EC 2.3.1.6]
* ACHE (129489678): acetylcholinesterase [K01049; EC 3.1.1.7]
* PRKCA (129462898): (RefSeq) protein kinase C alpha type isoform X1 [K02677; EC 2.7.11.13]
* CHRM1 (129490282): muscarinic acetylcholine receptor M1 [K04129]
* CHRM2 (129485049): muscarinic acetylcholine receptor M2 [K04130]
* CHRM3 (129458012): muscarinic acetylcholine receptor M3 [K04131]
* CHRM4 (129484172): muscarinic acetylcholine receptor M4 [K04132]
* CHRM5 (129482574): muscarinic acetylcholine receptor M5 [K04133]
* ADRA1A (129491433): adrenergic receptor alpha-1A [K04135]
* ADRA1B (129486077): adrenergic receptor alpha-1B [K04136]
* ADRA1D (129474486): adrenergic receptor alpha-1D [K04137]
* ADRA2A (129466155): adrenergic receptor alpha-2A [K04138]
* ADRA2B (129462158): adrenergic receptor alpha-2B [K04139]
* ADRA2C (129464466): adrenergic receptor alpha-2C [K04140]
* ADRB1 (129465904): adrenergic receptor beta-1 [K04141]
* ADRB2 (129486184): adrenergic receptor beta-2 [K04142]
* DRD1 (129485992): dopamine receptor D1 [K04144]
* DRD2 (129479668): dopamine receptor D2 [K04145]
* DRD3 (129471262): dopamine receptor D3 [K04146]
* DRD4 (129471474): dopamine receptor D4 [K04147]
* HRH1 (129471408): histamine receptor H1 [K04149]
* HRH2 (129485986): histamine receptor H2 [K04150]
* HRH3 (129474564): histamine receptor H3 [K04151]
* HTR1A (129467729): 5-hydroxytryptamine receptor 1 [K04153]
* HTR1E (129470349): 5-hydroxytryptamine receptor 1 [K04153]
* HTR1F (129471291): 5-hydroxytryptamine receptor 1 [K04153]
* HTR1D (129472439): 5-hydroxytryptamine receptor 1 [K04153]
* HTR1B (129480443): 5-hydroxytryptamine receptor 1 [K04153]
* HTR2A (129463836): 5-hydroxytryptamine receptor 2 [K04157]
* HTR2C (129475854): 5-hydroxytryptamine receptor 2 [K04157]
* HTR2B (129488564): 5-hydroxytryptamine receptor 2 [K04157]
* HTR4 (129486192): 5-hydroxytryptamine receptor 4 [K04160]
* 129472602: 5-hydroxytryptamine receptor 5 [K04161]
* HTR5A (129476901): 5-hydroxytryptamine receptor 5 [K04161]
* HTR6 (129472444): 5-hydroxytryptamine receptor 6 [K04162]
* HTR7 (129480455): 5-hydroxytryptamine receptor 7 [K04163]
* MC3R (129474685): melanocortin 3 receptor [K04201]
* MC4R (129489500): melanocortin 4 receptor [K04202]
* OPRD1 (129472021): delta-type opioid receptor [K04213]
* OPRK1 (129486467): kappa-type opioid receptor [K04214]
* OPRM1 (129475581): mu-type opioid receptor [K04215]
* OPRL1 (129474794): nociceptin receptor [K04216]
* TACR1 (129462129): tachykinin receptor 1 [K04222]
* TACR2 (129480587): tachykinin receptor 2 [K04223]
* TACR3 (129492041): tachykinin receptor 3 [K04224]
* ADORA1 (129458368): adenosine receptor A1 [K04265]
* ADORA2A (129467680): adenosine receptor A2a [K04266]
* ADORA2B (129470741): adenosine receptor A2b [K04267]
* P2RY2 (129483921): P2Y purinoceptor 2 [K04269]
* P2RY1 (129466167): P2Y purinoceptor 1 [K04270]
* P2RY4 (129475020): P2Y purinoceptor 4 [K04271]
* P2RY12 (129467039): P2Y purinoceptor 12 [K04298]
* PRKACA (129460390): protein kinase A [K04345; EC 2.7.11.11]
* PRKACG (129490466): protein kinase A [K04345; EC 2.7.11.11]
* PRKACB (134733693): protein kinase A [K04345; EC 2.7.11.11]
* GNG12 (134734051): guanine nucleotide-binding protein G(I)/G(S)/G(O) subunit gamma-12 [K04347]
* GNAO1 (129457763): guanine nucleotide-binding protein G(o) subunit alpha [K04534]
* GNB1 (129472317): guanine nucleotide-binding protein G(I)/G(S)/G(T) subunit beta-1 [K04536]
* GNB2 (129489668): guanine nucleotide-binding protein G(I)/G(S)/G(T) subunit beta-2 [K04537]
* GNB5 (129482781): guanine nucleotide-binding protein subunit beta-5 [K04539]
* GNG3 (129489950): guanine nucleotide-binding protein G(I)/G(S)/G(O) subunit gamma-3 [K04540]
* GNG4 (129458224): guanine nucleotide-binding protein G(I)/G(S)/G(O) subunit gamma-4 [K04541]
* 129479145: guanine nucleotide-binding protein G(I)/G(S)/G(O) subunit gamma-5 [K04542]
* 129479644: guanine nucleotide-binding protein G(I)/G(S)/G(O) subunit gamma-5 [K04542]
* GNG7 (129466550): guanine nucleotide-binding protein G(I)/G(S)/G(O) subunit gamma-7 [K04543]
* GNG8 (129459512): guanine nucleotide-binding protein G(I)/G(S)/G(O) subunit gamma-8 [K04544]
* GNG10 (129479028): guanine nucleotide-binding protein G(I)/G(S)/G(O) subunit gamma-10 [K04545]
* GNG11 (129479491): guanine nucleotide-binding protein G(I)/G(S)/G(O) subunit gamma-11 [K04546]
* GNG13 (129462349): guanine nucleotide-binding protein G(I)/G(S)/G(O) subunit gamma-13 [K04547]
* GNGT1 (129478379): guanine nucleotide-binding protein G(T) subunit gamma-T1 [K04548]
* GNGT2 (129470675): guanine nucleotide-binding protein G(I)/G(S)/G(O) subunit gamma-T2 [K04549]
* GRM1 (129474825): metabotropic glutamate receptor 1 [K04603]
* GRM5 (129484718): metabotropic glutamate receptor 5 [K04604]
* GRM2 (129480937): metabotropic glutamate receptor 2 [K04605]
* GRM3 (129479540): metabotropic glutamate receptor 3 [K04606]
* GRM4 (129473226): metabotropic glutamate receptor 4 [K04607]
* GRM6 (129485922): metabotropic glutamate receptor 6 [K04608]
* GRM7 (129471615): metabotropic glutamate receptor 7 [K04609]
* GRM8 (129484961): metabotropic glutamate receptor 8 [K04610]
* GABBR1 (129472905): gamma-aminobutyric acid type B receptor [K04615]
* GABBR2 (129479119): gamma-aminobutyric acid type B receptor [K04615]
* GNAI2 (129481247): guanine nucleotide-binding protein G(i) subunit alpha [K04630]
* GNAI1 (129484814): guanine nucleotide-binding protein G(i) subunit alpha [K04630]
* GNAI3 (134733802): guanine nucleotide-binding protein G(i) subunit alpha [K04630]
* GNAS (129474806): guanine nucleotide-binding protein G(s) subunit alpha [K04632]
* 129474810: guanine nucleotide-binding protein G(s) subunit alpha [K04632]
* GNAL (129460585): guanine nucleotide-binding protein G(olf) subunit alpha [K04633]
* GNAQ (129479294): guanine nucleotide-binding protein G(q) subunit alpha [K04634]
* GNA11 (129465309): guanine nucleotide-binding protein subunit alpha-11 [K04635]
* CHRNA3 (129482184): nicotinic acetylcholine receptor alpha-3 [K04805]
* CHRNA4 (129474266): nicotinic acetylcholine receptor alpha-4 [K04806]
* CHRNA6 (129491557): nicotinic acetylcholine receptor alpha-6 [K04808]
* CHRNA7 (129482543): nicotinic acetylcholine receptor alpha-7 [K04809]
* CHRNB2 (134733911): nicotinic acetylcholine receptor beta-2 [K04813]
* CHRNB4 (129482185): nicotinic acetylcholine receptor beta-4 [K04815]
* HTR3A (129479675): 5-hydroxytryptamine receptor 3 [K04819]
* HTR3B (129479676): 5-hydroxytryptamine receptor 3 [K04819]
* HTR3C (134733146): 5-hydroxytryptamine receptor 3 [K04819]
* HTR3D (134733326): 5-hydroxytryptamine receptor 3 [K04819]
* HTR3E (134733327): 5-hydroxytryptamine receptor 3 [K04819]
* SLC6A1 (129471118): solute carrier family 6 (neurotransmitter transporter, GABA) member 1 [K05034]
* SLC6A2 (129492948): solute carrier family 6 (neurotransmitter transporter, noradrenalin) member 2 [K05035]
* SLC6A3 (129464832): solute carrier family 6 (neurotransmitter transporter, dopamine) member 3 [K05036]
* SLC6A4 (129469491): solute carrier family 6 (neurotransmitter transporter, serotonin) member 4 [K05037]
* SLC6A9 (129468864): solute carrier family 6 (neurotransmitter transporter, glycine) member 5/9 [K05038]
* SLC6A5 (129484324): solute carrier family 6 (neurotransmitter transporter, glycine) member 5/9 [K05038]
* SLC6A11 (129471335): solute carrier family 6 (neurotransmitter transporter, GABA) member 11 [K05044]
* SLC6A12 (129483562): solute carrier family 6 (neurotransmitter transporter, betaine/GABA) member 12 [K05045]
* SLC6A13 (129483556): solute carrier family 6 (neurotransmitter transporter, GABA) member 13 [K05046]
* GABRA2 (129464464): gamma-aminobutyric acid receptor subunit alpha [K05175]
* GABRA4 (129464837): gamma-aminobutyric acid receptor subunit alpha [K05175]
* GABRA3 (129475889): gamma-aminobutyric acid receptor subunit alpha [K05175]
* GABRA5 (129482519): gamma-aminobutyric acid receptor subunit alpha [K05175]
* GABRA1 (129486064): gamma-aminobutyric acid receptor subunit alpha [K05175]
* GABRA6 (129486066): gamma-aminobutyric acid receptor subunit alpha [K05175]
* GABRB1 (129464838): gamma-aminobutyric acid receptor subunit beta [K05181]
* GABRB3 (129482518): gamma-aminobutyric acid receptor subunit beta [K05181]
* GABRB2 (129486067): gamma-aminobutyric acid receptor subunit beta [K05181]
* GABRD (129472282): gamma-aminobutyric acid receptor subunit delta [K05184]
* GABRE (129475605): gamma-aminobutyric acid receptor subunit epsilon [K05185]
* GABRG1 (129464740): gamma-aminobutyric acid receptor subunit gamma [K05186]
* GABRG3 (129482520): gamma-aminobutyric acid receptor subunit gamma [K05186]
* GABRG2 (129486062): gamma-aminobutyric acid receptor subunit gamma [K05186]
* GABRP (129486022): gamma-aminobutyric acid receptor subunit pi [K05189]
* GABRR1 (129470642): gamma-aminobutyric acid receptor subunit rho [K05190]
* GABRR2 (129470653): gamma-aminobutyric acid receptor subunit rho [K05190]
* GABRR3 (129471256): gamma-aminobutyric acid receptor subunit rho [K05190]
* GABRQ (129475648): gamma-aminobutyric acid receptor subunit theta [K05192]
* GLRA1 (129486132): (RefSeq) glycine receptor subunit alpha-1 isoform X1 [K05193]
* GLRA3 (129481263): glycine receptor alpha-3 [K05195]
* GLRB (129481174): (RefSeq) glycine receptor subunit beta isoform X1 [K05196]
* GRIA1 (129486127): glutamate receptor 1 [K05197]
* GRIA2 (129481173): glutamate receptor 2 [K05198]
* GRIA3 (129476451): glutamate receptor 3 [K05199]
* GRIA4 (129479587): glutamate receptor 4 [K05200]
* GRIK1 (129482890): glutamate receptor, ionotropic kainate 1 [K05201]
* GRIK2 (129471363): glutamate receptor, ionotropic kainate 2 [K05202]
* GRIK3 (129468821): glutamate receptor, ionotropic kainate 3 [K05203]
* GRIK4 (129479780): glutamate receptor, ionotropic kainate 4 [K05204]
* GRIK5 (129466575): glutamate receptor, ionotropic kainate 5 [K05205]
* GRIN1 (129478636): glutamate receptor ionotropic, NMDA 1 [K05208]
* GRIN2A (129462600): glutamate receptor ionotropic, NMDA 2A [K05209]
* GRIN2B (129483325): glutamate receptor ionotropic, NMDA 2B [K05210]
* GRIN2C (129463094): glutamate receptor ionotropic, NMDA 2C [K05211]
* GRIN2D (129459268): glutamate receptor ionotropic, NMDA 2D [K05212]
* GRIN3A (129479087): glutamate receptor ionotropic, NMDA 3A [K05213]
* GRIN3B (129465266): glutamate receptor ionotropic, NMDA 3B [K05214]
* P2RX2 (129460368): P2X purinoceptor 2 [K05216]
* P2RX3 (129490131): P2X purinoceptor 3 [K05217]
* P2RX4 (129460133): P2X purinoceptor 4 [K05218]
* P2RX5 (129469503): P2X purinoceptor 5 [K05219]
* P2RX6 (129467678): P2X purinoceptor 6 [K05221]
* POMC (129468534): proopiomelanocortin [K05228]
* AGRP (129457751): agouti related protein [K05231]
* TAC1 (129478370): tachykinin 1 [K05239]
* TAC3 (129465557): tachykinin 3 [K05240]
* TAC4 (129470380): tachykinin 4 [K05241]
* SLC1A1 (129490433): solute carrier family 1 (neuronal/epithelial high affinity glutamate transporter), member 1 [K05612]
* SLC1A2 (129484242): solute carrier family 1 (glial high affinity glutamate transporter), member 2 [K05613]
* SLC1A3 (129464403): solute carrier family 1 (glial high affinity glutamate transporter), member 3 [K05614]
* SLC1A6 (129459170): solute carrier family 1 (high affinity glutamate/aspartate transporter), member 6 [K05617]
* SLC1A7 (129458328): solute carrier family 1 (glutamate transporter), member 7 [K05618]
* DRD5 (129464362): dopamine receptor D5 [K05840]
* PLCB3 (129460108): (RefSeq) 1-phosphatidylinositol 4,5-bisphosphate phosphodiesterase beta-3 isoform X1 [K05858; EC 3.1.4.11]
* PLCB1 (129474256): (RefSeq) 1-phosphatidylinositol 4,5-bisphosphate phosphodiesterase beta-1 isoform X1 [K05858; EC 3.1.4.11]
* PLCB4 (129474865): (RefSeq) 1-phosphatidylinositol 4,5-bisphosphate phosphodiesterase beta-4 isoform X1 [K05858; EC 3.1.4.11]
* PLCB2 (129482631): (RefSeq) 1-phosphatidylinositol 4,5-bisphosphate phosphodiesterase beta-2 isoform X1 [K05858; EC 3.1.4.11]
* ADCY1 (129489943): adenylate cyclase 1 [K08041; EC 4.6.1.1]
* ADCY2 (129464955): adenylate cyclase 2 [K08042; EC 4.6.1.1]
* ADCY3 (129468529): adenylate cyclase 3 [K08043; EC 4.6.1.1]
* ADCY4 (129489292): adenylate cyclase 4 [K08044; EC 4.6.1.1]
* ADCY5 (129471707): adenylate cyclase 5 [K08045; EC 4.6.1.1]
* ADCY6 (129491141): adenylate cyclase 6 [K08046; EC 4.6.1.1]
* ADCY7 (129492521): adenylate cyclase 7 [K08047; EC 4.6.1.1]
* ADCY8 (129486826): adenylate cyclase 8 [K08048; EC 4.6.1.1]
* ADCY9 (129462674): adenylate cyclase 9 [K08049; EC 4.6.1.1]
* SLC18A2 (129465600): MFS transporter, DHA1 family, solute carrier family 18 (vesicular amine transporter), member A1/2 [K08155]
* SLC18A1 (129491786): MFS transporter, DHA1 family, solute carrier family 18 (vesicular amine transporter), member A1/2 [K08155]
* P2RY11 (129460415): P2Y purinoceptor 11 [K08387]
* P2RY13 (129467038): P2Y purinoceptor 13 [K08388]
* SLC17A7 (129459932): MFS transporter, ACS family, solute carrier family 17 (sodium-dependent inorganic phosphate cotransporter), member 6/7/8 [K12302]
* SLC17A8 (129459987): MFS transporter, ACS family, solute carrier family 17 (sodium-dependent inorganic phosphate cotransporter), member 6/7/8 [K12302]
* SLC17A6 (129484318): MFS transporter, ACS family, solute carrier family 17 (sodium-dependent inorganic phosphate cotransporter), member 6/7/8 [K12302]
* SLC5A7 (129462514): solute carrier family 5 (high affinity choline transporter), member 7 [K14387]
* SLC18A3 (129480277): MFS transporter, DHA1 family, solute carrier family 18 (vesicular acetylcholine transporter), member A3 [K14636]
* SLC32A1 (129474841): solute carrier family 32 (vesicular inhibitory amino acid transporter) [K15015]
* PDYN (129474289): proenkephalin B (prodynorphin) [K15840]
* PRKCB (129457513): classical protein kinase C beta type [K19662; EC 2.7.11.13]
* PRKCG (129460671): classical protein kinase C gamma type [K19663; EC 2.7.11.13]
* OGFRL1 (129469803): opioid growth factor receptor [K27951]
* OGFR (129474267): opioid growth factor receptor [K27951]

This pathway is Neuroactive ligand signaling - Symphalangus syndactylus (siamang).
KEGG pathway ssyn04082
Class: Environmental Information Processing > Signaling molecules and interaction

Neuroactive ligand signaling is a process where receptors and ligands on the cell membrane initiate intracellular signaling pathways. It plays a crucial role in the development of various brain disorders.
